Organism: Homo sapiens

Components:
1. MFSD12 (Major facilitator superfamily domain-containing protein 12, UniProt Q6NUT3)
2. SLC22A9 (Organic anion transporter 7, UniProt Q8IVM8)
3. LMF2 (Lipase maturation factor 2, UniProt Q9BU23)
4. PAQR5 (Membrane progestin receptor gamma, UniProt Q9NXK6)

hu.MAP: huMAP3_07511.1
Evidence: machine learning method evidence used in automatic assertion (ECO:0008004)

Complex: Predicted complex LMF2-MFSD12-PAQR5-SLC22A9
Complex Portal accession: CPX-15999